DUMP biosynthesis in Albimonas donghaensis

Class: Pyrimidine metabolism. Proteins placed by automatic annotation (unreviewed entries).

Sub-pathway: dUMP from dCTP (dUTP route)
Step 2 of 2: dUTP diphosphatase (EC 3.6.1.23). Genes: dut (SAMN05444336_102396, A0A1H2WIM0)
  dUTP + H2O = dUMP + diphosphate + H(+) [RHEA:10248]
